Ficolins bind to repetitive carbohydrate structures on the target cell surface

Organism: Canis familiaris
Source: Reactome R-CFA-2855086; GO: complement activation, lectin pathway (GO:0001867)

Inferred computationally, by protein orthology, from the curated human pathway; names of forms and residue numbers follow that pathway's proteins.

Evidence (PubMed): 20375619, 19799112, 16116205, 20032467, 18406375, 11012776, 11907111, 17544822

Parent pathway: Lectin pathway of complement activation

Steps (the source gives no order):

Step 1. Ficolin-1 binds to molecular patterns on the target cell surface
Equation: FCN1 dodecamer:MASP1 dimer:MASP2-1 dimer [extracellular region] + 4 Ca2+ [extracellular region] + FCN1 ligands [plasma membrane] → FCN1 ligands:FCN1 dodecamer:MASP1 dimer:MASP2-1 dimer:4xCa2+ [plasma membrane]
Where:
  FCN1 dodecamer:MASP1 dimer:MASP2-1 dimer = complex of FCN1 dodecamer, MASP1 dimer, MASP2-1 dimer
  FCN1 dodecamer = complex of 4 FCN1 trimer
  FCN1 trimer = complex of 3 FCN2(30-326)
  MASP1 dimer = complex of 2 MASP1(20-699)
  MASP2-1 dimer = complex of 2 MASP2-1
  FCN1 ligands = any of N-acetyl-D-glucosamine, GalNAc, Sialic acid
  N-acetyl-D-glucosamine = N-acetyl-beta-D-glucosamine
  GalNAc = N-acetyl-alpha-D-galactosamine
  Sialic acid = 9-O-acetylneuraminic acid
  FCN1 ligands:FCN1 dodecamer:MASP1 dimer:MASP2-1 dimer:4xCa2+ = complex of FCN1 dodecamer:MASP1 dimer:MASP2-1 dimer, 4 Ca2+, FCN1 ligands
Evidence (PubMed): 17897951, 20375634, 18343499, 20400674, 16116205, 20032467, 21730084, 11012776

Step 2. Ficolin-2 binds to molecular patterns on the target cell surface
Equation: FCN2 dodecamer:MASP1 dimer:MASP2-1 dimer [extracellular region] + FCN2 ligands [plasma membrane] + 4 Ca2+ [extracellular region] → FCN2 ligands:FCN2 dodecamer:MASP1 dimer:MASP2-1 dimer:4xCa2+ [plasma membrane]
Where:
  FCN2 dodecamer:MASP1 dimer:MASP2-1 dimer = complex of MASP1 dimer, MASP2-1 dimer, FCN2 dodecamer
  FCN2 dodecamer = complex of 4 FCN2 trimer
  FCN2 trimer = complex of 3 FCN2(26-313)
  FCN2 ligands = any of N-acetyl-D-glucosamine, 1,3-beta-D-glucan, Lipoteichoic acid, GalNAc
  FCN2 ligands:FCN2 dodecamer:MASP1 dimer:MASP2-1 dimer:4xCa2+ = complex of FCN2 dodecamer:MASP1 dimer:MASP2-1 dimer, FCN2 ligands, 4 Ca2+
Evidence (PubMed): 15804047, 10679061, 20375619, 14707097, 18596036, 20032467, 17215869, 17938215, 15078867

Members (3): FCN2, MASP1, MASP2